7-cyano-7-deazaguanine biosynthesis in Actinophytocola algeriensis

Class: Purine metabolism. Proteins placed by automatic annotation (unreviewed entries).

Member: 6-carboxytetrahydropterin synthase (EC 4.1.2.50). Genes: FHR82_001732 (A0A7W7Q201)
  7,8-dihydroneopterin 3'-triphosphate + H2O = 6-carboxy-5,6,7,8-tetrahydropterin + triphosphate + acetaldehyde + 2 H(+) [RHEA:27966]
